Organism: Rhododendron simsii. Proteins placed by automatic annotation (unreviewed entries).

Member: glycine hydroxymethyltransferase (EC 2.1.2.1). Genes: RHSIM_Rhsim11G0127800 (A0A834G7U7), RHSIM_Rhsim08G0088200 (A0A834GKY5), RHSIM_Rhsim08G0088300 (A0A834GM34), RHSIM_Rhsim07G0143500 (A0A834GQD1), RHSIM_Rhsim05G0119900 (A0A834GY82), RHSIM_Rhsim02G0062000 (A0A834HFN0), RHSIM_Rhsim11G0046100 (A0A834LB20), RHSIM_Rhsim07G0214500 (A0A834LHB9), RHSIM_Rhsim05G0120100 (A0A834LKG5)
  (6R)-5,10-methylene-5,6,7,8-tetrahydrofolate + glycine + H2O = (6S)-5,6,7,8-tetrahydrofolate + L-serine [RHEA:15481]
Member: methylenetetrahydrofolate reductase (NADH) (EC 1.5.1.54); methylenetetrahydrofolate reductase [NAD(P)H] (EC 1.5.1.20). Genes: RHSIM_Rhsim09G0000900 (A0A834GHV2)
  (6S)-5-methyl-5,6,7,8-tetrahydrofolate + NAD(+) = (6R)-5,10-methylene-5,6,7,8-tetrahydrofolate + NADH + H(+) [RHEA:19821]
Member: formate--tetrahydrofolate ligase (EC 6.3.4.3). Genes: RHSIM_Rhsim01G0186400 (A0A834HDS2)
  (6S)-5,6,7,8-tetrahydrofolate + formate + ATP = (6R)-10-formyltetrahydrofolate + ADP + phosphate [RHEA:20221]

Pathway: tetrahydrofolate interconversion (one-carbon metabolism) in Rhododendron simsii.
